Organism: Sciurus vulgaris. Proteins placed by automatic annotation (unreviewed entries).

Sub-pathway: acetoacetyl-CoA from succinyl-CoA
Step 1 of 1: 3-oxoacid CoA-transferase (EC 2.8.3.5). Genes: OXCT1 (A0A8D2ATS7)
  a 3-oxo acid + succinyl-CoA = a 3-oxoacyl-CoA + succinate [RHEA:24564]
  acetoacetate + succinyl-CoA = acetoacetyl-CoA + succinate [RHEA:25480]

Pathway: succinyl-CoA degradation (ketone metabolism) in Sciurus vulgaris.
